hydroxyjasmonate sulfate biosynthesis

Organism: Musa acuminata
Source: BananaCyc enzyme list, placed on PMN pathways by enzyme name (computationally predicted pathway/genome database)

Reaction steps:
1. a jasmonate + dioxygen + NADPH + H+ => tuberonic acid + NADP+ + H2O (EC 1.14.13.dl; RXN-10450)
   no enzyme is linked to this step in the database
2. tuberonic acid + 3'-phosphoadenylyl-sulfate => adenosine 3',5'-bisphosphate + a 12-hydroxyjasmonate sulfate + H+ (EC 2.8.2; RXN-10451)
   enzyme: 12-hydroxyjasmonate sulfotransferase, encoded by MA10_G01400, MA04_G36430, MA04_G36440, MA04_G36450

Genes (4): MA10_G01400, MA04_G36430, MA04_G36440, MA04_G36450

Identifier: PWY-6235
Synonyms: OHJA sulfate biosynthesis; hydroxyjasmonic acid sulfate biosynthesis
Pathway class: Jasmonate Biosynthesis
Linked pathways: a jasmonate -> jasmonic acid biosynthesis; (-)-jasmonate -> jasmonic acid biosynthesis
Evidence in the reference record: experimental
References: PMID 12637544

Summary (from the reference record of this pathway):
Jasmonates are an important class of compounds, related to jasmonic acid, found in many, if not all, plant species. These compounds may participate in a number of biological processes including resistance to herbivores and some pathogens, senescence, reproductive development, and protection against ozone (reviewed in [PMID 19025383, 16807821, 17513307]). Many different jasmonate precursors and jasmonate derivatives, including trans-12-hydroxyjasmonate (12-OHJA) and a 12-hydroxyjasmonate sulfate (12-OHJA sulfate) have been identified throughout the plant kingdom [PMID 17995915]. No biological activity has been attributed to the sulfated 12-OHJA derivative. Unlike the active compound, methyl JA, a 12-hydroxyjasmonate sulfate does not inhibit germination or root elongation in tomato seedlings [PMID 17995915]. Moreover, this is not likely to be a hydrolyzable storage form of hydroxyjasmonate because the Arabidopsis genome is not predicted to encode sulfatases [PMID 12637544]. The biological relevance of 12-OHJA is more ambiguous. trans-12-hydroxyjasmonate behaves the same as a 12-hydroxyjasmonate sulfate in root growth and germination assays in tomato, suggesting that it is also biologically inactive in that species [PMID 17995915]. However, 12-OHJA can induce tuber formation in potatoes. 12-OHJA also prompts distinct sets of transcriptional changes when compared to other jasmonates in tomato [PMID 17995915]. Neither of these compounds has been functionally characterized in Arabidopsis thaliana. Two enzymes are required for this biological pathway. To date, no hydroxylase capable of catalyzing the formation of trans-12-hydroxyjasmonate or an 11-hydroxyjasmonate have been identified. But, in vitro analyses have led to the indentification of an enzyme, sulfotransferase, capable of acting on both these substrates [PMID 12637544]. As seen with other aspects of the JA biosynthetic pathway, there may be multiple levels of regulation controlling the synthesis of these compounds. For example, transcript levels of the ST2A enzyme are up-regulated by its substrate, trans-12-hydroxyjasmonate indicating a possible feed-forward loop to tightly regulate the level of free 12-OHJA in Arabidopsis thaliana [PMID 12637544].
